Porphyrin metabolism - Brucella sp. 2002734562
KEGG pathway bru00860
Organism: Brucella sp. 2002734562 (Prokaryotes > Bacteria > Alphaproteobacteria > Brucella)
Derived from the reference map by orthology, which does not show that the pathway is active here.
Class: Metabolism > Metabolism of cofactors and vitamins

Porphyrins are a group of chemical compounds with the backbone ring structure consisting of four linked pyrrole units. Metal complexes of porphyrins, as well as those of corrinoids with the one-carbon shorter ring structure, play important biological roles. They include iron-containing heme, magnesium-containing chlorophyll, nickel-containing coenzyme F430 and cobalt-containing cobamide (such as vitamin B12 coenzyme) as shown in this map.

## Cobalamin biosynthesis, anaerobic, uroporphyrinogen III => sirohydrochlorin => cobyrinate a,c-diamide (module M00924, partly present)
Step 1: Uroporphyrinogen III => Precorrin 2. 2 S-Adenosyl-L-methionine + Uroporphyrinogen III <=> 2 S-Adenosyl-L-homocysteine + Precorrin 2 (R03194, EC 2.1.1.107). Catalysed by uroporphyrin-III C-methyltransferase / precorrin-2 dehydrogenase / sirohydrochlorin ferrochelatase: BFS01_00830; uroporphyrin-III C-methyltransferase: BFS01_06280.
Step 2: Precorrin 2 => Sirohydrochlorin. Precorrin 2 + NAD+ <=> Sirohydrochlorin + NADH + H+ (R03947, EC 1.3.1.76). Catalysed by uroporphyrin-III C-methyltransferase / precorrin-2 dehydrogenase / sirohydrochlorin ferrochelatase: BFS01_00830.
Step 3: Sirohydrochlorin => Cobalt-sirohydrochlorin. Reaction R05807. No gene is listed for this step.
Step 4: Cobalt-sirohydrochlorin => Cobalt-factor III. Cobalt-sirohydrochlorin + S-Adenosyl-L-methionine <=> Cobalt-factor III + S-Adenosyl-L-homocysteine (R05808, EC 2.1.1.151). Catalysed by precorrin-2/cobalt-factor-2 C20-methyltransferase: BFS01_06225.
Step 5: Cobalt-factor III => Cobalt-precorrin 4. S-Adenosyl-L-methionine + Cobalt-factor III + Reduced acceptor <=> S-Adenosyl-L-homocysteine + Cobalt-precorrin 4 + Acceptor (R11580, EC 2.1.1.272). Catalysed by precorrin-3B C17-methyltransferase / cobalt-factor III methyltransferase: BFS01_06300; cobalt-precorrin 5A hydrolase / cobalt-factor III methyltransferase / precorrin-3B C17-methyltransferase: BFS01_06230.
Step 6: Cobalt-precorrin 4 => Cobalt-precorrin 5A. Cobalt-precorrin 4 + S-Adenosyl-L-methionine <=> Cobalt-precorrin 5A + S-Adenosyl-L-homocysteine (R05810, EC 2.1.1.271). Catalysed by precorrin-4/cobalt-precorrin-4 C11-methyltransferase: BFS01_06295.
Step 7: Cobalt-precorrin 5A => Cobalt-precorrin 5B. Cobalt-precorrin 5A + H2O <=> Cobalt-precorrin 5B + Acetaldehyde (R07772, EC 3.7.1.12). Catalysed by cobalt-precorrin 5A hydrolase / cobalt-factor III methyltransferase / precorrin-3B C17-methyltransferase: BFS01_06230.
Step 8: Cobalt-precorrin 5B => Cobalt-precorrin 6. Cobalt-precorrin 5B + S-Adenosyl-L-methionine <=> Cobalt-precorrin 6 + S-Adenosyl-L-homocysteine (R07773, EC 2.1.1.195). Catalysed by cobalt-precorrin-5B (C1)-methyltransferase: BFS01_06285.
Step 9: Cobalt-precorrin 6 => Cobalt-dihydro-precorrin 6. Cobalt-precorrin 6 + NADH + H+ <=> Cobalt-dihydro-precorrin 6 + NAD+ (R05812, EC 1.3.1.106). Catalysed by precorrin-6A/cobalt-precorrin-6A reductase: BFS01_06290.
Step 10: Cobalt-dihydro-precorrin 6 => Cobalt-precorrin 7. Cobalt-dihydro-precorrin 6 + S-Adenosyl-L-methionine <=> Cobalt-precorrin 7 + S-Adenosyl-L-homocysteine + CO2 (R07774, EC 2.1.1.196). Catalysed by precorrin-6B C5,15-methyltransferase / cobalt-precorrin-6B C5,C15-methyltransferase: BFS01_06210.
Step 11: Cobalt-precorrin 7 => Cobalt-precorrin 8. Cobalt-precorrin 7 + S-Adenosyl-L-methionine <=> Cobalt-precorrin 8 + S-Adenosyl-L-homocysteine (R07775, EC 2.1.1.289). Catalysed by precorrin-6B C5,15-methyltransferase / cobalt-precorrin-6B C5,C15-methyltransferase: BFS01_06210.
Step 12: Cobalt-precorrin 8 <=> Cobyrinate (R05814, EC 5.4.99.60). Catalysed by precorrin-8X/cobalt-precorrin-8 methylmutase: BFS01_06220.
Step 13: Cobyrinate => Cob(II)yrinate a,c diamide. Cobyrinate + 2 L-Glutamine + 2 ATP + 2 H2O <=> Cob(II)yrinate a,c diamide + 2 L-Glutamate + 2 ADP + 2 Orthophosphate (R05815, EC 6.3.5.11). Catalysed by cobyrinic acid a,c-diamide synthase: BFS01_06275.

## Heme biosynthesis, plants and bacteria, glutamate => heme (module M00121, partly present)
Step 1: L-Glutamate => L-Glutamyl-tRNA(Glu). tRNA(Glu) + L-Glutamate + ATP <=> L-Glutamyl-tRNA(Glu) + Diphosphate + AMP (R05578, EC 6.1.1.17). Catalysed by glutamyl-tRNA synthetase: BFS01_04930, BFS01_05570.
Step 2: L-Glutamyl-tRNA(Glu) => (S)-4-Amino-5-oxopentanoate. Reaction R04109. No gene is listed for this step.
Step 3: (S)-4-Amino-5-oxopentanoate => 5-Aminolevulinate. 5-Aminolevulinate <=> (S)-4-Amino-5-oxopentanoate (R02272, EC 5.4.3.8). Catalysed by glutamate-1-semialdehyde 2,1-aminomutase: BFS01_15410.
Step 4: 5-Aminolevulinate => Porphobilinogen. 2 5-Aminolevulinate <=> Porphobilinogen + 2 H2O (R00036, EC 4.2.1.24). Catalysed by porphobilinogen synthase: BFS01_03700.
Step 5: Porphobilinogen => Hydroxymethylbilane. 4 Porphobilinogen + H2O <=> Hydroxymethylbilane + 4 Ammonia (R00084, EC 2.5.1.61). Catalysed by hydroxymethylbilane synthase: BFS01_09000.
Step 6: Hydroxymethylbilane => Uroporphyrinogen III. Hydroxymethylbilane <=> Uroporphyrinogen III + H2O (R03165, EC 4.2.1.75). Catalysed by uroporphyrinogen-III synthase: BFS01_08995.
Step 7: Uroporphyrinogen III => Coproporphyrinogen III. Uroporphyrinogen III <=> Coproporphyrinogen III + 4 CO2 (R03197, EC 4.1.1.37). Catalysed by uroporphyrinogen decarboxylase: BFS01_09840.
Step 8: Coproporphyrinogen III => Protoporphyrinogen IX. Coproporphyrinogen III + Oxygen <=> Protoporphyrinogen IX + 2 CO2 + 2 H2O (R03220, EC 1.3.3.3). Catalysed by coproporphyrinogen III oxidase: BFS01_07445. Alternatively: Coproporphyrinogen III + 2 S-Adenosyl-L-methionine <=> Protoporphyrinogen IX + 2 CO2 + 2 L-Methionine + 2 5'-Deoxyadenosine (R06895, EC 1.3.98.3). Catalysed by oxygen-independent coproporphyrinogen III oxidase: BFS01_03215, BFS01_15890.
Step 9: Protoporphyrinogen IX => Protoporphyrin. Protoporphyrinogen IX + 3 Acceptor <=> Protoporphyrin + 3 Reduced acceptor (R12605, EC 1.3.99.-). Catalysed by protoporphyrinogen IX oxidase: BFS01_09835.
Step 10: Protoporphyrin => Heme. Protoporphyrin + Fe2+ <=> Heme + 2 H+ (R00310, EC 4.98.1.1). Catalysed by protoporphyrin/coproporphyrin ferrochelatase: BFS01_10765.

## Cobalamin biosynthesis, aerobic, uroporphyrinogen III => precorrin 2 => cobyrinate a,c-diamide (module M00925, partly present)
Step 1: Uroporphyrinogen III => Precorrin 2. Reaction R03194 (BFS01_00830, BFS01_06280), as in step 1 of module M00924.
Step 2: Precorrin 2 => Precorrin 3A. S-Adenosyl-L-methionine + Precorrin 2 <=> S-Adenosyl-L-homocysteine + Precorrin 3A + H+ (R03948, EC 2.1.1.130). Catalysed by precorrin-2/cobalt-factor-2 C20-methyltransferase: BFS01_06225.
Step 3: Precorrin 3A => Precorrin 3B. Precorrin 3A + Oxygen + NADH + H+ <=> Precorrin 3B + NAD+ + H2O (R05217, EC 1.14.13.83). Catalysed by precorrin-3B synthase: BFS01_06215.
Step 4: Precorrin 3B => Precorrin 4. S-Adenosyl-L-methionine + Precorrin 3B <=> S-Adenosyl-L-homocysteine + Precorrin 4 (R05180, EC 2.1.1.131). Catalysed by precorrin-3B C17-methyltransferase / cobalt-factor III methyltransferase: BFS01_06300; cobalt-precorrin 5A hydrolase / cobalt-factor III methyltransferase / precorrin-3B C17-methyltransferase: BFS01_06230.
Step 5: Precorrin 4 => Precorrin 5. S-Adenosyl-L-methionine + Precorrin 4 <=> S-Adenosyl-L-homocysteine + Precorrin 5 (R05181, EC 2.1.1.133). Catalysed by precorrin-4/cobalt-precorrin-4 C11-methyltransferase: BFS01_06295.
Step 6: Precorrin 5 => Precorrin 6X. Reaction R05219. No gene is listed for this step.
Step 7: Precorrin 6X => Precorrin 6Y. Precorrin 6Y + NADP+ <=> Precorrin 6X + NADPH + H+ (R05150, EC 1.3.1.54). Catalysed by precorrin-6A/cobalt-precorrin-6A reductase: BFS01_06290.
Step 8: Precorrin 6Y => Precorrin 8X. 2 S-Adenosyl-L-methionine + Precorrin 6Y <=> 2 S-Adenosyl-L-homocysteine + Precorrin 8X + CO2 (R05149, EC 2.1.1.132). Catalysed by precorrin-6B C5,15-methyltransferase / cobalt-precorrin-6B C5,C15-methyltransferase: BFS01_06210.
Step 9: Precorrin 8X <=> Hydrogenobyrinate (R05177, EC 5.4.99.61). Catalysed by precorrin-8X/cobalt-precorrin-8 methylmutase: BFS01_06220.
Step 10: Hydrogenobyrinate => Hydrogenobyrinate a,c diamide. Hydrogenobyrinate + 2 L-Glutamine + 2 ATP + 2 H2O <=> Hydrogenobyrinate a,c diamide + 2 Orthophosphate + 2 L-Glutamate + 2 ADP (R05224, EC 6.3.5.9). Catalysed by cobyrinic acid a,c-diamide synthase: BFS01_06275.
Step 11: Hydrogenobyrinate a,c diamide => Cob(II)yrinate a,c diamide. Hydrogenobyrinate a,c diamide + Cobalt ion + ATP + H2O <=> Cob(II)yrinate a,c diamide + Orthophosphate + ADP + H+ (R05227, EC 6.6.1.2). Catalysed by cobaltochelatase CobN: BFS01_06325; cobaltochelatase CobS: BFS01_09630; cobaltochelatase CobT: BFS01_09625.

## Cobalamin biosynthesis, cobyrinate a,c-diamide => cobalamin (module M00122, partly present)
Step 1: Cob(II)yrinate a,c diamide => Adenosyl cobyrinate a,c diamide. 2 ATP + 2 Cob(II)yrinate a,c diamide + [Reduced NADPH---hemoprotein reductase] <=> 2 Triphosphate + 2 Adenosyl cobyrinate a,c diamide + [Oxidized NADPH---hemoprotein reductase] (R12184, EC 2.5.1.17). Catalysed by cob(I)alamin adenosyltransferase: BFS01_09410; cob(I)alamin adenosyltransferase: BFS01_06320.
Step 2: Adenosyl cobyrinate a,c diamide => Adenosyl cobyrinate hexaamide. Adenosyl cobyrinate a,c diamide + 4 L-Glutamine + 4 ATP + 4 H2O <=> Adenosyl cobyrinate hexaamide + 4 L-Glutamate + 4 Orthophosphate + 4 ADP (R05225, EC 6.3.5.10). Catalysed by adenosylcobyric acid synthase: BFS01_06350.
Step 3: Adenosyl cobyrinate hexaamide => Adenosyl cobinamide. ATP + Adenosyl cobyrinate hexaamide + (R)-1-Aminopropan-2-ol <=> ADP + Orthophosphate + Adenosyl cobinamide (R07302, EC 6.3.1.10). Catalysed by cobalamin biosynthesis protein CobC: BFS01_06270; adenosylcobinamide-phosphate synthase: BFS01_06265.
Step 4: Adenosyl cobinamide => Adenosyl cobinamide phosphate. Adenosyl cobinamide + ATP <=> Adenosyl cobinamide phosphate + ADP (R05221, EC 2.7.1.156). Catalysed by adenosylcobinamide kinase / adenosylcobinamide-phosphate guanylyltransferase: BFS01_06335. Alternatively: Adenosyl cobinamide + GTP <=> Adenosyl cobinamide phosphate + GDP (R06558, EC 2.7.1.156). Catalysed by adenosylcobinamide kinase / adenosylcobinamide-phosphate guanylyltransferase: BFS01_06335.
* Alternative to steps 3-4: Adenosyl cobyrinate hexaamide => Adenosyl cobinamide phosphate. Adenosyl cobyrinate hexaamide + D-1-Aminopropan-2-ol O-phosphate + ATP <=> Adenosyl cobinamide phosphate + ADP + Orthophosphate (R06529, EC 6.3.1.10). Catalysed by cobalamin biosynthesis protein CobC: BFS01_06270; adenosylcobinamide-phosphate synthase: BFS01_06265.
Step 5: Adenosyl cobinamide phosphate => Adenosine-GDP-cobinamide. Adenosyl cobinamide phosphate + GTP <=> Adenosine-GDP-cobinamide + Diphosphate (R05222, EC 2.7.7.62). Catalysed by adenosylcobinamide kinase / adenosylcobinamide-phosphate guanylyltransferase: BFS01_06335.
Step 6: New starting compound: Dimethylbenzimidazole => N1-(5-Phospho-alpha-D-ribosyl)-5,6-dimethylbenzimidazole. Nicotinate D-ribonucleotide + Dimethylbenzimidazole <=> Nicotinate + N1-(5-Phospho-alpha-D-ribosyl)-5,6-dimethylbenzimidazole + H+ (R04148, EC 2.4.2.21). Catalysed by nicotinate-nucleotide--dimethylbenzimidazole phosphoribosyltransferase: BFS01_04210.
Step 7: N1-(5-Phospho-alpha-D-ribosyl)-5,6-dimethylbenzimidazole => alpha-Ribazole. Reaction R04594. No gene is listed for this step.
Step 8: Adenosine-GDP-cobinamide + alpha-Ribazole => Cobamide coenzyme. Cobamide coenzyme + GMP <=> Adenosine-GDP-cobinamide + alpha-Ribazole (R05223, EC 2.7.8.26). Catalysed by adenosylcobinamide-GDP ribazoletransferase: BFS01_04205.

## Further reactions
* Coproporphyrin III => Fe-coproporphyrin III. Fe-coproporphyrin III + 2 H+ <=> Coproporphyrin III + Fe2+ (R11329, EC 4.99.1.9). Catalysed by protoporphyrin/coproporphyrin ferrochelatase: BFS01_10765.
* Glycine => 5-Aminolevulinate. Succinyl-CoA + Glycine <=> 5-Aminolevulinate + CoA + CO2 (R00830, EC 2.3.1.37). Catalysed by 5-aminolevulinate synthase: BFS01_01665.
* Sirohydrochlorin => Siroheme. Siroheme + 2 H+ <=> Fe2+ + Sirohydrochlorin (R02864, EC 4.99.1.4). Catalysed by uroporphyrin-III C-methyltransferase / precorrin-2 dehydrogenase / sirohydrochlorin ferrochelatase: BFS01_00830.
* Cob(II)yrinate a,c diamide => Cob(I)yrinate a,c diamide. 2 Cob(II)yrinate a,c diamide + Reduced FMN <=> 2 Cob(I)yrinate a,c diamide + FMN + 2 H+ (R05218, EC 1.16.8.-). Catalysed by cob(II)yrinic acid a,c-diamide reductase: BFS01_06255.
* Cob(I)yrinate a,c diamide => Adenosyl cobyrinate a,c diamide. Cob(I)yrinate a,c diamide + ATP <=> Adenosyl cobyrinate a,c diamide + Triphosphate (R05220, EC 2.5.1.17). Catalysed by cob(I)alamin adenosyltransferase: BFS01_09410; cob(I)alamin adenosyltransferase: BFS01_06320.
* Uroporphyrinogen I => Coproporphyrinogen I. Uroporphyrinogen I <=> Coproporphyrinogen I + 4 CO2 (R04972, EC 4.1.1.37). Catalysed by uroporphyrinogen decarboxylase: BFS01_09840.
* Fe2+ => Fe3+. Oxygen + 4 Fe2+ + 4 H+ <=> 4 Fe3+ + 2 H2O (R00078, EC 1.16.3.1). Catalysed by bacterioferritin: BFS01_13580.
* Heme => Heme O. Heme + H2O + trans,trans-Farnesyl diphosphate <=> Heme O + Diphosphate (R07411, EC 2.5.1.141). Catalysed by heme o synthase: BFS01_02335.
* Heme O => Heme A. Heme O + H2O + 2 Acceptor <=> Heme A + 2 Reduced acceptor (R07412, EC 1.17.99.9). Catalysed by heme a synthase: BFS01_03830.
* Cob(I)alamin => Cobamide coenzyme. ATP + Cob(I)alamin <=> Triphosphate + Cobamide coenzyme (R01492, EC 2.5.1.17). Catalysed by cob(I)alamin adenosyltransferase: BFS01_09410; cob(I)alamin adenosyltransferase: BFS01_06320.
* Cobinamide => Adenosyl cobinamide. ATP + Cobinamide <=> Triphosphate + Adenosyl cobinamide (R07268, EC 2.5.1.17). Catalysed by cob(I)alamin adenosyltransferase: BFS01_09410; cob(I)alamin adenosyltransferase: BFS01_06320.
